Glycosylphosphatidylinositol-anchor biosynthesis in Protomyces lactucae-debilis

Class: Glycolipid biosynthesis. Proteins placed by automatic annotation (unreviewed entries).

Member: lycopene beta-cyclase (EC 5.5.1.19). Genes: BCR37DRAFT_376887 (A0A1Y2FT05)
  gamma-carotene = all-trans-beta-carotene [RHEA:32239]
  all-trans-lycopene = gamma-carotene [RHEA:32219]
Other members. Genes: BCR37DRAFT_176049 (A0A1Y2EW42), BCR37DRAFT_107391 (A0A1Y2F3T3), BCR37DRAFT_404985 (A0A1Y2F7L1), BCR37DRAFT_46236 (A0A1Y2FC56), BCR37DRAFT_367902 (A0A1Y2FD63), BCR37DRAFT_392202 (A0A1Y2FII8), BCR37DRAFT_385871 (A0A1Y2FN45), BCR37DRAFT_391018 (A0A1Y2FQF9), BCR37DRAFT_217939 (A0A1Y2FQR1), BCR37DRAFT_409366 (A0A1Y2FR00), BCR37DRAFT_377135 (A0A1Y2FRX5), BCR37DRAFT_391088 (A0A1Y2FSK3), BCR37DRAFT_343063 (A0A1Y2FSR6), BCR37DRAFT_6690 (A0A1Y2FW47)
